# Cell wall organisation > cutin and suberin > cuticular lipid formation > acyl-reduction pathway > wax ester synthase and diacylglycerol acyltransferase

Organism: Miscanthus sinensis
Source: MapMan bin assignment (PLAZA 5.0)

Genes assigned to this bin (8):
Misin02G354300 Misin12G040100 Misin16G234000 Misin11G031900 Misin04G037400 Misin06G276200 Misin06G214100 Misin17G234800

Identifier: 21.9.1.6.2
Parent bin: Cell wall organisation > cutin and suberin > cuticular lipid formation > acyl-reduction pathway
